# Virion - Herpesvirus - Mesocricetus auratus (golden hamster)
KEGG pathway maua03266
Organism: Mesocricetus auratus (golden hamster) (Eukaryotes > Animals > Mammals > Rodents)
Projected from a reference pathway through KEGG orthologs, so not all of it need apply to this organism.
Class: Genetic Information Processing > Information processing in viruses

Genes
- Ide (101837906): insulin-degrading enzyme isoform X1 [K01408; EC 3.4.24.56]
- Tnfrsf14 (101824635): LOW QUALITY PROTEIN: tumor necrosis factor receptor superfamily member 14 [K05152]
- 101826699: nectin-1 [K06081]
- Itga5 (101830043): integrin alpha-5 [K06484]
- Itgb3 (101828005): integrin beta-3 [K06493]
- Nectin2 (101839886): nectin-2 isoform X1 [K06531]
- Igf2r (101839699): LOW QUALITY PROTEIN: cation-independent mannose-6-phosphate receptor [K06564]
